Isopentenyl diphosphate biosynthesis via DXP pathway in Advenella mimigardefordensis DPN7

Class: Isoprenoid biosynthesis. Proteins placed by automatic annotation (unreviewed entries).

Sub-pathway: isopentenyl diphosphate from 1-deoxy-D-xylulose 5-phosphate
Step 1 of 6: 1-deoxy-D-xylulose-5-phosphate reductoisomerase (EC 1.1.1.267). Genes: dxr (MIM_c19390, W0PAY4)
  2-C-methyl-D-erythritol 4-phosphate + NADP(+) = 1-deoxy-D-xylulose 5-phosphate + NADPH + H(+) [RHEA:13717]
Step 2 of 6: 2-C-methyl-D-erythritol 4-phosphate cytidylyltransferase (EC 2.7.7.60). Genes: ispD (MIM_c24390, W0PHU2)
  2-C-methyl-D-erythritol 4-phosphate + CTP + H(+) = 4-CDP-2-C-methyl-D-erythritol + diphosphate [RHEA:13429]
Step 3 of 6: 4-(cytidine 5'-diphospho)-2-C-methyl-D-erythritol kinase (EC 2.7.1.148). Genes: ispE (MIM_c32450, W0PJZ5)
  4-CDP-2-C-methyl-D-erythritol + ATP = 4-CDP-2-C-methyl-D-erythritol 2-phosphate + ADP + H(+) [RHEA:18437]
Step 4 of 6: 2-C-methyl-D-erythritol 2,4-cyclodiphosphate synthase (EC 4.6.1.12). Genes: ispF (MIM_c24380, W0PG54)
  4-CDP-2-C-methyl-D-erythritol 2-phosphate = 2-C-methyl-D-erythritol 2,4-cyclic diphosphate + CMP [RHEA:23864]
Step 5 of 6: (E)-4-hydroxy-3-methylbut-2-enyl-diphosphate synthase (flavodoxin) (EC 1.17.7.3). Genes: ispG (MIM_c17880, W0PAJ4)
  (2E)-4-hydroxy-3-methylbut-2-enyl diphosphate + oxidized [flavodoxin] + H2O + 2 H(+) = 2-C-methyl-D-erythritol 2,4-cyclic diphosphate + reduced [flavodoxin] [RHEA:43604]
Step 6 of 6: 4-hydroxy-3-methylbut-2-enyl diphosphate reductase (EC 1.17.7.4). Genes: ispH (MIM_c23380, W0PFZ2)
  dimethylallyl diphosphate + 2 oxidized [2Fe-2S]-[ferredoxin] + H2O = (2E)-4-hydroxy-3-methylbut-2-enyl diphosphate + 2 reduced [2Fe-2S]-[ferredoxin] + 2 H(+) [RHEA:24825]
  isopentenyl diphosphate + 2 oxidized [2Fe-2S]-[ferredoxin] + H2O = (2E)-4-hydroxy-3-methylbut-2-enyl diphosphate + 2 reduced [2Fe-2S]-[ferredoxin] + 2 H(+) [RHEA:24488]
